EMBL GEMs Octadecabacter temperatus SB1: Purine and Pyrimidine Biosynthesis
Organism: Octadecabacter temperatus SB1
23 reactions and 23 genes.
The model file names no subsystems; reactions are grouped by the subsystem or pathway that their identifiers have in BiGG, VMH, KEGG or MetaCyc, so a group may be only a fragment of its pathway.

reaction | equation | compartment | EC | gene rule | PMID
Adenylosuccinate synthase | L-Aspartate + GTP + IMP → N6-(1,2-Dicarboxyethyl)-AMP + GDP + 2 H+ + Phosphate | cytosol | 6.3.4.4 | WP_049833967.1 | -
Adenylsuccinate lyase | N6-(1,2-Dicarboxyethyl)-AMP ⇌ AMP + Fumarate | cytosol | 4.3.2.2 | WP_049834822.1 | -
Adenylosuccinate lyase | (S)-2-[5-Amino-1-(5-phospho-D-ribosyl)imidazole-4-carboxamido]succinate ⇌ 5-Amino-1-(5-Phospho-D-ribosyl)imidazole-4-carboxamide + Fumarate | cytosol | 4.3.2.2 | WP_049834822.1 | -
Phosphoribosylaminoimidazolecarboxamide formyltransferase | 10-Formyltetrahydrofolate + 5-Amino-1-(5-Phospho-D-ribosyl)imidazole-4-carboxamide ⇌ 5-Formamido-1-(5-phospho-D-ribosyl)imidazole-4-carboxamide + 5,6,7,8-Tetrahydrofolate | cytosol | 2.1.2.3 | WP_049836199.1 | -
IMP cyclohydrolase | H2O + IMP ⇌ 5-Formamido-1-(5-phospho-D-ribosyl)imidazole-4-carboxamide | cytosol | 3.5.4.10 | WP_049836199.1 | -
Phosphoribosylglycinamide formyltransferase | 10-Formyltetrahydrofolate + N1-(5-Phospho-D-ribosyl)glycinamide ⇌ N2-Formyl-N1-(5-phospho-D-ribosyl)glycinamide + H+ + 5,6,7,8-Tetrahydrofolate | cytosol | 2.1.2.2 | WP_049834635.1 | -
Phosphoribosylformylglycinamidine synthase | ATP + N2-Formyl-N1-(5-phospho-D-ribosyl)glycinamide + L-Glutamine + H2O → ADP + 2-(Formamido)-N1-(5-phospho-D-ribosyl)acetamidine + L-Glutamate + H+ + Phosphate | cytosol | 6.3.5.3 | WP_049834543.1 | -
Phosphoribosylaminoimidazole synthase | ATP + 2-(Formamido)-N1-(5-phospho-D-ribosyl)acetamidine → ADP + 5-amino-1-(5-phospho-D-ribosyl)imidazole + 2 H+ + Phosphate | cytosol | 6.3.3.1 | WP_049834636.1 | -
Phosphoribosylaminoimidazole carboxylase | 5-amino-1-(5-phospho-D-ribosyl)imidazole + ATP + Bicarbonate → 5-phosphoribosyl-5-carboxyaminoimidazole + ADP + H+ + Phosphate | cytosol | 6.3.4.18 | WP_049833646.1 | -
Phosphoribosylaminoimidazole carboxylase (mutase rxn) | 5-amino-1-(5-phospho-D-ribosyl)imidazole-4-carboxylate ⇌ 5-phosphoribosyl-5-carboxyaminoimidazole | cytosol | 5.4.99.18 | WP_049833647.1 | -
Aspartate carbamoyltransferase | L-Aspartate + Carbamoyl phosphate → N-Carbamoyl-L-aspartate + H+ + Phosphate | cytosol | 2.1.3.2 | WP_049835628.1 | -
Dihydroorotase | (S)-Dihydroorotate + H2O ⇌ N-Carbamoyl-L-aspartate + H+ | cytosol | 3.5.2.3 | WP_049834851.1 or WP_049835625.1 | -
CTP synthase (glutamine) | ATP + L-Glutamine + H2O + UTP → ADP + CTP + L-Glutamate + 2 H+ + Phosphate | cytosol | 6.3.4.2 | WP_049833963.1 | -
Dihydoorotic acid dehydrogenase (quinone8) | (S)-Dihydroorotate + Ubiquinone-8 → Orotate + Ubiquinol-8 | cytosol | - | WP_049835077.1 | -
Orotate phosphoribosyltransferase | Orotidine 5'-phosphate + Diphosphate ⇌ Orotate + 5-Phospho-alpha-D-ribose 1-diphosphate | cytosol | 2.4.2.10 | WP_049834852.1 | -
Glutamine phosphoribosyldiphosphate amidotransferase | L-Glutamine + H2O + 5-Phospho-alpha-D-ribose 1-diphosphate → L-Glutamate + Diphosphate + 5-Phospho-beta-D-ribosylamine | cytosol | 2.4.2.14 | WP_074202221.1 | -
Phosphoribosylglycinamide synthase | ATP + Glycine + 5-Phospho-beta-D-ribosylamine ⇌ ADP + N1-(5-Phospho-D-ribosyl)glycinamide + H+ + Phosphate | cytosol | 6.3.4.13 | WP_049833892.1 or WP_049834636.1 | -
Dihydroorotic acid (menaquinone-8) | (S)-Dihydroorotate + Menaquinone 8 → Menaquinol 8 + Orotate | cytosol | - | WP_049835077.1 | -
IMP dehydrogenase | H2O + IMP + NAD+ → H+ + NADH + Xanthosine 5'-phosphate | cytosol | 1.1.1.205 | WP_049834557.1 or WP_049836097.1 | -
GMP synthase | ATP + Ammonium + Xanthosine 5'-phosphate → AMP + GMP + 2 H+ + Diphosphate | cytosol | 6.3.5.2 | WP_049833955.1 or WP_049834464.1 | -
GMP synthase | ATP + L-Glutamine + H2O + Xanthosine 5'-phosphate → AMP + L-Glutamate + GMP + 2 H+ + Diphosphate | cytosol | 6.3.5.2 | WP_049833955.1 or WP_049834301.1 or WP_049834464.1 | -
Orotidine-5'-phosphate decarboxylase | H+ + Orotidine 5'-phosphate → CO2 + UMP | cytosol | 4.1.1.23 | WP_049836197.1 | -
Phosphoribosylaminoimidazolesuccinocarboxamide synthase | 5-amino-1-(5-phospho-D-ribosyl)imidazole-4-carboxylate + L-Aspartate + ATP → (S)-2-[5-Amino-1-(5-phospho-D-ribosyl)imidazole-4-carboxamido]succinate + ADP + H+ + Phosphate | cytosol | 6.3.2.6 | WP_049834625.1 | -

Genes: WP_049834822.1, WP_049833967.1, WP_049836199.1, WP_049833646.1, WP_049833647.1, WP_049835628.1, WP_049833963.1, WP_049835077.1, WP_049834851.1, WP_049835625.1, WP_049834635.1, WP_074202221.1, WP_049833955.1, WP_049834464.1, WP_049834301.1, WP_049834557.1, WP_049836097.1, WP_049836197.1, WP_049834852.1, WP_049833892.1, WP_049834636.1, WP_049834625.1, WP_049834543.1